CTP biosynthesis via de novo pathway in Plasmodium vinckei petteri

Class: Pyrimidine metabolism. Proteins placed by automatic annotation (unreviewed entries).

Sub-pathway: CTP from UDP
Step 2 of 2: CTP synthase (glutamine hydrolyzing) (EC 6.3.4.2). Genes: PVPCR_1003740 (W7AQK3)
  UTP + L-glutamine + ATP + H2O = CTP + L-glutamate + ADP + phosphate + 2 H(+) [RHEA:26426]
